Protein translocation > nucleus > nucleocytoplasmic transport > nuclear pore complex (NPC) > nuclear basket
Dioscorea dumetorum, MapMan bin assignment (PLAZA 5.0)

Identifier: 23.5.1.1.5
Parent bin: Protein translocation > nucleus > nucleocytoplasmic transport > nuclear pore complex (NPC)
Child terms with annotated genes: Protein translocation > nucleus > nucleocytoplasmic transport > nuclear pore complex (NPC) > nuclear basket > nucleoporin (NUP50) (1); Protein translocation > nucleus > nucleocytoplasmic transport > nuclear pore complex (NPC) > nuclear basket > nucleoporin (NUA) (2)

Protein translocation > nucleus > nucleocytoplasmic transport > nuclear pore complex (NPC) > nuclear basket > nucleoporin (NUP50) (1):
- DDU521G0047

Protein translocation > nucleus > nucleocytoplasmic transport > nuclear pore complex (NPC) > nuclear basket > nucleoporin (NUA) (2):
DDU294G0005, DDU473G0074
